Caprolactam degradation - Phytohabitans suffuscus
KEGG pathway psuu00930
Organism: Phytohabitans suffuscus (Prokaryotes > Bacteria > Actinomycetota > Phytohabitans)
Derived from the reference map by orthology, which does not show that the pathway is active here.
Class: Metabolism > Xenobiotics biodegradation and metabolism

## Reactions
epsilon-Caprolactone => 6-Hydroxyhexanoic acid. epsilon-Caprolactone + H2O <=> 6-Hydroxyhexanoic acid (R03751, EC 3.1.1.17). Catalysed by gluconolactonase: Psuf_085360.
Adipyl-CoA => 5-Carboxy-2-pentenoyl-CoA. Adipyl-CoA + FAD <=> 5-Carboxy-2-pentenoyl-CoA + FADH2 (R06943, EC 1.3.99.-). Catalysed by acyl-CoA dehydrogenase: Psuf_059100.
5-Carboxy-2-pentenoyl-CoA => (3S)-3-Hydroxyadipyl-CoA. 5-Carboxy-2-pentenoyl-CoA + H2O <=> (3S)-3-Hydroxyadipyl-CoA (R06942, EC 4.2.1.17). Catalysed by enoyl-CoA hydratase: Psuf_047520, Psuf_059350; 3-hydroxyacyl-CoA dehydrogenase / enoyl-CoA hydratase / 3-hydroxybutyryl-CoA epimerase: Psuf_001520.
(3S)-3-Hydroxyadipyl-CoA => 3-Oxoadipyl-CoA. (3S)-3-Hydroxyadipyl-CoA + NAD+ <=> 3-Oxoadipyl-CoA + NADH + H+ (R06941, EC 1.1.1.35). Catalysed by 3-hydroxyacyl-CoA dehydrogenase / enoyl-CoA hydratase / 3-hydroxybutyryl-CoA epimerase: Psuf_001520.
Cyclohexane => Cyclohexanol. Cyclohexane + Oxygen + NADH + H+ <=> Cyclohexanol + NAD+ + H2O (R06945, EC 1.14.15.3). Catalysed by alkane 1-monooxygenase: Psuf_059770, Psuf_091630.
